Protein neddylation in Elsinoe australis

Class: Protein modification. Proteins placed by automatic annotation (unreviewed entries).

Other members. Genes: B9Z65_1269 (A0A2P7YQ26), B9Z65_615 (A0A2P8AJ09)
